Peinf101Scf00914g03017 targets
Petunia inflata, PlantRegMap

Method: promoter scan with the factor's binding motif, no further support

Genes with the motif in their promoter (401):
Peinf101Scf00305g01002 Peinf101Scf05995g00008 Peinf101Scf00515g08008 Peinf101Scf02082g00022 Peinf101Scf00197g10015 Peinf101Scf01724g03019 Peinf101Scf00444g15014 Peinf101Scf00680t04001 Peinf101Scf00614g11017 Peinf101Scf01126g00005 Peinf101Scf00670g09024 Peinf101Scf00898g01002 Peinf101Scf03659g01013 Peinf101Scf01074g00004 Peinf101Scf02760g00022 Peinf101Scf00500g16011 Peinf101Scf01294g03014 Peinf101Scf00055g12007 Peinf101Scf02107g02055 Peinf101Scf04269g00024 Peinf101Scf00882g02017 Peinf101Scf01294g07086 Peinf101Scf01632g03025 Peinf101Scf01794g05022 Peinf101Scf00558g05015
Peinf101Scf00159g09001 Peinf101Scf00197g06004 Peinf101Scf00087g10015 Peinf101Scf00382g00003 Peinf101Scf00056g02015 Peinf101Scf00820g01033 Peinf101Scf00416g03019 Peinf101Scf00565g02012 Peinf101Scf00962g15022 Peinf101Scf02204g00011 Peinf101Scf00113g03013 Peinf101Scf00829g00010 Peinf101Scf00159g10010 Peinf101Scf00191g30001 Peinf101Scf04863g00016 Peinf101Scf00590g20035 Peinf101Scf03236g00003 Peinf101Scf05102g00010 Peinf101Scf00471g08025 Peinf101Scf04561g00031 Peinf101Scf02296g00031 Peinf101Scf03196g00009 Peinf101Scf02682g00043 Peinf101Scf00961g03006 Peinf101Scf00019g05003
Peinf101Scf02501g01020 Peinf101Scf01204g00039 Peinf101Scf00968g09027 Peinf101Scf00286g01004 Peinf101Scf01282g02031 Peinf101Scf00162g01009 Peinf101Scf02334g00003 Peinf101Scf02918g01036 Peinf101Scf01380g08013 Peinf101Scf00395g06060 Peinf101Scf01550g02025 Peinf101Scf01035g00027 Peinf101Scf00381g18009 Peinf101Scf00009g04012 Peinf101Scf00052g04010 Peinf101Scf00961g09027 Peinf101Scf01200g06005 Peinf101Scf01436g02017 Peinf101Scf00973g03009 Peinf101Scf00001g17033 Peinf101Scf01119g09018 Peinf101Scf01416g01003 Peinf101Scf02180g00005 Peinf101Scf05181g00011 Peinf101Scf01082g00019
Peinf101Scf01145g04012 Peinf101Scf01775g02018 Peinf101Scf01786g05022 Peinf101Scf00713g04006 Peinf101Scf03005g05004 Peinf101Scf00936g03013 Peinf101Scf01134g05001 Peinf101Scf02906g00010 Peinf101Scf01815g02023 Peinf101Scf01278g08033 Peinf101Scf00071g07010 Peinf101Scf00152g01009 Peinf101Scf00445g14003 Peinf101Scf00797g11013 Peinf101Scf00413g02023 Peinf101Scf01632g06042 Peinf101Scf01077g15023 Peinf101Scf00590g00001 Peinf101Scf00078g04018 Peinf101Scf00249t06002 Peinf101Scf00058g00012 Peinf101Ctg13790202g00003 Peinf101Scf01227g00008 Peinf101Scf00361g05001 Peinf101Scf00962g22037
Peinf101Scf00248g04008 Peinf101Scf00278g05049 Peinf101Scf00287g09009 Peinf101Scf00403g01010 Peinf101Scf01469g02028 Peinf101Scf00634g04013 Peinf101Scf00071g18016 Peinf101Scf00061g02023 Peinf101Scf02266g01028 Peinf101Scf00882g01003 Peinf101Scf05577g00067 Peinf101Scf00904g01003 Peinf101Scf01709g02018 Peinf101Scf02218g00002 Peinf101Ctg12932629g00001 Peinf101Scf00677g13018 Peinf101Scf01790g01012 Peinf101Scf02326g02034 Peinf101Scf03443g01029 Peinf101Scf00959g02011 Peinf101Scf02714g01037 Peinf101Scf01059g01013 Peinf101Scf00425g00004 Peinf101Scf00359g05018 Peinf101Ctg13325446g00002
Peinf101Scf00775g00002 Peinf101Scf00763g01023 Peinf101Scf00665g15029 Peinf101Scf01784g00006 Peinf101Scf01798g00004 Peinf101Scf00771g04004 Peinf101Scf00325g00009 Peinf101Scf00082g07005 Peinf101Scf00650g22052 Peinf101Scf01825g00004 Peinf101Scf01186g04041 Peinf101Scf00726g04021 Peinf101Scf00302g03003 Peinf101Scf02339g01032 Peinf101Scf00373g38004 Peinf101Scf02030g03014 Peinf101Scf00500g08030 Peinf101Scf01539g05007 Peinf101Scf00898g04044 Peinf101Scf01853t00001 Peinf101Scf00265g02023 Peinf101Scf00650g29047 Peinf101Scf03449g00005 Peinf101Scf00735g05013 Peinf101Scf01632g04005
Peinf101Scf00614g09030 Peinf101Scf00665g08028 Peinf101Scf00056g18030 Peinf101Scf08146g00021 Peinf101Scf00178g10016 Peinf101Scf00236g29003 Peinf101Scf04083g00009 Peinf101Scf00091t16001 Peinf101Scf01614g01003 Peinf101Scf00871g05001 Peinf101Scf03414g00003 Peinf101Scf00606g10037 Peinf101Scf00146g01031 Peinf101Ctg13715817g00003 Peinf101Scf01633g07019 Peinf101Scf00146g18036 Peinf101Scf00677g12016 Peinf101Scf00380g00040 Peinf101Scf02382g09065 Peinf101Scf00076g06011 Peinf101Scf00413g05015 Peinf101Scf01118g13015 Peinf101Scf00671g03003 Peinf101Scf01556g00006 Peinf101Scf02382t04001
Peinf101Scf00194g03004 Peinf101Scf00336g23040 Peinf101Scf01267g00004 Peinf101Scf00665g03008 Peinf101Scf00906g00015 Peinf101Scf02326g01042 Peinf101Scf01142g07029 Peinf101Scf04606g00006 Peinf101Scf01035g05041 Peinf101Scf03034g00005 Peinf101Scf03740t00002 Peinf101Scf00408g08019 Peinf101Scf02016g00014 Peinf101Scf01738g04013 Peinf101Scf00222g05025 Peinf101Scf00842g02004 Peinf101Scf00969g02010 Peinf101Scf00594g22008 Peinf101Scf03740t00007 Peinf101Scf00174g01005 Peinf101Scf17335g00003 Peinf101Scf00049t05001 Peinf101Scf00236g16018 Peinf101Scf00567g06011 Peinf101Scf00774t02001
Peinf101Scf00001g17034 Peinf101Scf04025g00037 Peinf101Scf00297g02016 Peinf101Scf01632g03003 Peinf101Scf00791g10046 Peinf101Scf00930g00003 Peinf101Scf01416g02019 Peinf101Scf00851g04015 Peinf101Scf00060g09017 Peinf101Scf02701g01019 Peinf101Scf00973g00019 Peinf101Scf03994g02012 Peinf101Scf00175g13015 Peinf101Scf03816g00029 Peinf101Scf03017g00010 Peinf101Scf00231g21003 Peinf101Scf00168t31002 Peinf101Scf00452g01006 Peinf101Scf00959g09002 Peinf101Scf00914g05017 Peinf101Scf00637g07001 Peinf101Scf04021t00001 Peinf101Scf07196g00003 Peinf101Scf00262g01023 Peinf101Scf05146g00012
Peinf101Scf03679g01029 Peinf101Scf08608g00009 Peinf101Scf00634g02020 Peinf101Scf02714g01038 Peinf101Scf01556g00007 Peinf101Scf00793g14032 Peinf101Scf00451g04010 Peinf101Scf00174g02016 Peinf101Scf00784g05015 Peinf101Scf13954g00003 Peinf101Scf00974g22010 Peinf101Scf02591g00045 Peinf101Scf00889t16001 Peinf101Scf01077g06018 Peinf101Scf00168g12003 Peinf101Scf00208g02020 Peinf101Scf00037g06010 Peinf101Scf00516g06004 Peinf101Scf04351g00016 Peinf101Scf03740t00005 Peinf101Scf02318t02005 Peinf101Scf00848g15012 Peinf101Scf02707g01022 Peinf101Scf07257g00012 Peinf101Scf00216g05025
Peinf101Scf01543g00032 Peinf101Scf00797g01012 Peinf101Scf03994g02011 Peinf101Scf00231t19001 Peinf101Scf02569g04020 Peinf101Scf00276g09020 Peinf101Scf04366g00010 Peinf101Scf00146g05026 Peinf101Scf02135g03028 Peinf101Scf02877g01062 Peinf101Scf01556g03034 Peinf101Scf00178g11005 Peinf101Scf00618g02006 Peinf101Scf01479g01016 Peinf101Scf01402g00004 Peinf101Scf02989g00008 Peinf101Scf00904g00015 Peinf101Scf00753g02020 Peinf101Scf00514g09018 Peinf101Scf01795g00010 Peinf101Scf00267g06027 Peinf101Scf00699g01018 Peinf101Scf01317g00003 Peinf101Scf01065g01054 Peinf101Scf00116g11049
Peinf101Scf03187g00010 Peinf101Scf00191g12014 Peinf101Scf03740t00001 Peinf101Scf00094g01003 Peinf101Scf01889g15044 Peinf101Scf00364g10005 Peinf101Scf00614g02021 Peinf101Scf00735g01008 Peinf101Scf00423g12008 Peinf101Scf01201g01017 Peinf101Scf00434g11009 Peinf101Scf00487g07023 Peinf101Scf00713g10018 Peinf101Scf02279g04031 Peinf101Scf01051g04006 Peinf101Scf03935t00001 Peinf101Scf00536g00004 Peinf101Scf00500g20021 Peinf101Scf02876g00077 Peinf101Scf00199g04004 Peinf101Scf02382g07051 Peinf101Scf00445g13011 Peinf101Scf00634g06001 Peinf101Scf02187g03027 Peinf101Scf01636g00008
Peinf101Scf00150g02014 Peinf101Scf00931g03025 Peinf101Scf00262g02008 Peinf101Scf00359g01047 Peinf101Scf02382g01028 Peinf101Scf01889g01035 Peinf101Scf00318g10010 Peinf101Scf04527g00015 Peinf101Scf02318t02003 Peinf101Scf00261g10002 Peinf101Scf00152g00012 Peinf101Scf00606g01021 Peinf101Scf03469g00013 Peinf101Scf00456g02005 Peinf101Scf03546g00007 Peinf101Scf00876g09019 Peinf101Scf01142g03003 Peinf101Scf00192g04010 Peinf101Scf00373g35018 Peinf101Scf00351g10009 Peinf101Scf00416g06020 Peinf101Scf02664g00023 Peinf101Scf01142g10060 Peinf101Scf00159g04001 Peinf101Scf00458g03037
Peinf101Scf00889g20029 Peinf101Scf04358g00012 Peinf101Scf05020g00048 Peinf101Scf04949g00005 Peinf101Scf00444g19013 Peinf101Scf00260g05011 Peinf101Scf01468g07031 Peinf101Scf01171g01031 Peinf101Scf01117g09014 Peinf101Scf01100g00008 Peinf101Scf00527g18014 Peinf101Scf01468g07040 Peinf101Scf00181g08023 Peinf101Scf00631g03016 Peinf101Scf00839g00015 Peinf101Scf02279g04046 Peinf101Scf00091g29012 Peinf101Scf02016g00019 Peinf101Scf00650g16025 Peinf101Scf01365g00022 Peinf101Scf01001g00040 Peinf101Scf01402g02004 Peinf101Scf02164g00012 Peinf101Scf00140g27001 Peinf101Scf01533g02040
Peinf101Scf00181g08022 Peinf101Scf06540g00014 Peinf101Scf00034g00003 Peinf101Scf01171g02001 Peinf101Scf00571g25008 Peinf101Scf01163g00020 Peinf101Scf01724g02001 Peinf101Scf00889g08037 Peinf101Scf00256g10005 Peinf101Scf00400g05001 Peinf101Scf00614g11007 Peinf101Scf10031g00005 Peinf101Scf01920g00013 Peinf101Scf00692g12010 Peinf101Scf02196g00007 Peinf101Scf02361g00034 Peinf101Scf00947g01007 Peinf101Scf00262g06047 Peinf101Scf00416g03029 Peinf101Scf00172g13013 Peinf101Scf00197g08005 Peinf101Scf00009g28002 Peinf101Scf01241g10004 Peinf101Scf03891g00004 Peinf101Scf01118g10008
Peinf101Scf05729g00001 Peinf101Scf00406g02011 Peinf101Scf00190g04019 Peinf101Scf01969g03030 Peinf101Scf01317g12066 Peinf101Scf01820g02024 Peinf101Scf00830g01012 Peinf101Scf00038g18006 Peinf101Scf02102g00020 Peinf101Scf02576g00023 Peinf101Scf20116g00003 Peinf101Scf00640t02001 Peinf101Scf00735g03015 Peinf101Scf00813g01023 Peinf101Scf00175g07014 Peinf101Scf00056g14002 Peinf101Scf00068g05009 Peinf101Scf04556g00010 Peinf101Scf01886g03013 Peinf101Scf00876g06025 Peinf101Scf01984g00017 Peinf101Scf00125g08025 Peinf101Scf01889g15034 Peinf101Scf00150g04015 Peinf101Scf00229g07008
Peinf101Scf00318g16026
